RNA degradation - Galendromus occidentalis (western predatory mite)
KEGG pathway goe03018
Organism: Galendromus occidentalis (western predatory mite) (Eukaryotes > Animals > other Arthropods > Chelicerates)
Projected from a reference pathway through KEGG orthologs, so not all of it need apply to this organism.
Class: Genetic Information Processing > Folding, sorting and degradation

[Interactions and regulation (reference wiring, genes placed by orthology)]
- PAN2 binds 100907055 [PAN3].
- pAbp binds Tob.
- pAbp activates 100907055 [PAN3] by binding.
- pAbp activates Pop2.

[Genes]
- Dcps (100901004): m7GpppX diphosphatase isoform X2 [K12584; EC 3.6.1.59]
- Csl4 (100906145): exosome complex component CSL4 [K07573]
- Rrp4 (100908777): exosome complex component RRP4 [K03679]
- Rrp40 (100903392): exosome complex component RRP40 [K03681]
- 100904222: exosome complex component RRP43 [K12586]
- 100902802: exosome complex component MTR3 [K12587]
- 100897593: exosome complex exonuclease RRP42 [K12589]
- Ski6 (100897573): exosome complex component RRP41 [K11600]
- Rrp45 (100904751): exosome complex component RRP45 [K03678]
- Dis3 (100905284): exosome complex exonuclease RRP44 [K12585; EC 3.1.13.-]
- Rrp6 (100905405): exosome component 10 [K12591; EC 3.1.13.-]
- Rrp47 (100906127): nuclear nucleic acid-binding protein C1D [K12592]
- Mpp6 (100898232): M-phase phosphoprotein 6 isoform X1 [K12593]
- 100902031: terminal nucleotidyltransferase 4A [K03514; EC 2.7.7.19]
- 100905792: non-canonical poly(A) RNA polymerase protein Trf4-1 [K03514; EC 2.7.7.19]
- Mtr4 (100908552): exosome RNA helicase MTR4 [K12598; EC 5.6.2.6]
- tst (100907148): helicase SKI2W [K12599; EC 5.6.2.6]
- 100903055: WD repeat-containing protein 61 [K12602]
- twin (100897160): CCR4-NOT transcription complex subunit 6-like [K12603; EC 3.1.13.4]
- Not1 (100907648): LOW QUALITY PROTEIN: CCR4-NOT transcription complex subunit 1 [K12604]
- 100899299: regulator of gene activity [K12605]
- Not3 (100905330): CCR4-NOT transcription complex subunit 3 [K12580]
- Cnot4 (100909300): CCR4-NOT transcription complex subunit 4 [K10643; EC 2.3.2.27]
- Pop2 (100899609): CCR4-NOT transcription complex subunit 7 [K12581]
- 100907280: CCR4-NOT transcription complex subunit 9 [K12606]
- Not10 (100899542): CCR4-NOT transcription complex subunit 10-A [K12607]
- 100907909: ATP-dependent DNA/RNA helicase DHX36 [K14442; EC 5.6.2.6]
- 100897311: poly(A)-specific ribonuclease PARN-like [K01148; EC 3.1.13.4]
- Tob (100905487): protein Tob1 [K14443]
- pAbp (100904404): polyadenylate-binding protein 4-like [K13126]
- PAN2 (100909070): LOW QUALITY PROTEIN: PAN2-PAN3 deadenylation complex catalytic subunit PAN2 [K12571; EC 3.1.13.4]
- 100907055: PAN2-PAN3 deadenylation complex subunit PAN3 [K12572]
- DCP2 (100904039): m7GpppN-mRNA hydrolase [K12613; EC 3.6.1.62]
- 100904058: LOW QUALITY PROTEIN: ATP-dependent RNA helicase cgh-1 [K12614; EC 5.6.2.7]
- 100904786: LOW QUALITY PROTEIN: ATP-dependent RNA helicase cgh-1-like [K12614; EC 5.6.2.7]
- me31B (108864846): ATP-dependent RNA helicase me31b [K12614; EC 5.6.2.7]
- Edc3 (100903640): enhancer of mRNA-decapping protein 3 [K12615]
- 100907515: LOW QUALITY PROTEIN: 5'-3' exoribonuclease 1 [K12618; EC 3.1.13.-]
- Rat1 (100898011): 5'-3' exoribonuclease 2 homolog [K12619; EC 3.1.13.-]
- LSm1 (100902602): U6 snRNA-associated Sm-like protein LSm1 [K12620]
- LSm3 (100901306): U6 snRNA-associated Sm-like protein LSm3 [K12622]
- 100899842: U6 snRNA-associated Sm-like protein LSm4 [K12623]
- 100904904: U6 snRNA-associated Sm-like protein LSm4 [K12623]
- 100905189: U6 snRNA-associated Sm-like protein LSm5 [K12624]
- 100904549: U6 snRNA-associated Sm-like protein LSm6 [K12625]
- LSm7 (100900559): U6 snRNA-associated Sm-like protein LSm7 [K12626]
- Eno (100905607): enolase [K01689; EC 4.2.1.11]
- PNPase (100901450): polyribonucleotide nucleotidyltransferase 1, mitochondrial [K00962; EC 2.7.7.8]
- 100905851: LOW QUALITY PROTEIN: uncharacterized protein LOC100905851 [K03654; EC 5.6.2.4]
- 108863943: uncharacterized protein LOC108863943 [K03654; EC 5.6.2.4]
- Pfk (100905847): ATP-dependent 6-phosphofructokinase [K00850; EC 2.7.1.11]
- Hsc70-5 (100907704): stress-70 protein, mitochondrial [K04043]
- 100909112: heat shock protein 60A [K04077; EC 5.6.1.7]
